Organism: Methylobacterium oryzihabitans. Proteins placed by automatic annotation (unreviewed entries).

Member: magnesium-protoporphyrin IX monomethyl ester (oxidative) cyclase (EC 1.14.13.81). Genes: acsF (EOE48_05280, A0A3S2WEX7)
  Mg-protoporphyrin IX 13-monomethyl ester + 3 NADPH + 3 O2 + 2 H(+) = 3,8-divinyl protochlorophyllide a + 3 NADP(+) + 5 H2O [RHEA:33235]

Pathway: chlorophyll biosynthesis (porphyrin-containing compound metabolism) in Methylobacterium oryzihabitans.
